Viral life cycle - HIV-1 - Jatrophihabitans cynanchi
KEGG pathway jcy03250
Organism: Jatrophihabitans cynanchi (Prokaryotes > Bacteria > Actinomycetota > Jatrophihabitans)
Genes are placed on KEGG's reference pathway by orthology. The organism may not use every step.
Only part of this genome's gene assignments is listed here.
Class: Genetic Information Processing > Information processing in viruses

[Genes]
* M6B22_12010: peptidylprolyl isomerase [K03767; EC 5.2.1.8]
